Phospholipid metabolism in Tessaracoccus defluvii

Class: Lipid metabolism. Proteins placed by automatic annotation (unreviewed entries).

Other members. Genes: pgsA (H9L22_03945, A0A7H0H7R3), H9L22_05675 (A0A7H0HAC5)
